Organism: Zea mays
Source: MapMan bin assignment (MapMan store resource 537)

Subgroup 1 (5):
LOC100279815, LOC100280155, LOC100280265, LOC103630082, LOC542702

Subgroup 2 (2):
- LOC100501678 (phospholipase D family protein)
- LOC103630917 (phospholipase D beta 1)

Subgroup 3 (2):
- LOC103647321 (phospholipase D delta)
- LOC103647629 (phospholipase D delta)

Subgroup 5 (2):
- LOC100272416 (phospholipase D family protein)
- LOC103630236 (phospholipase D zeta 1)

MapMan bin: Lipid metabolism > glycerolipid metabolism > glycerolipid degradation > phospholipase activities > phospholipase D activities
Identifier: 5.2.10.2.4
Parent bin: Lipid metabolism > glycerolipid metabolism > glycerolipid degradation > phospholipase activities
Child terms with annotated genes: Lipid metabolism > glycerolipid metabolism > glycerolipid degradation > phospholipase activities > phospholipase D activities > phospholipase D (PLD-alpha) (5); Lipid metabolism > glycerolipid metabolism > glycerolipid degradation > phospholipase activities > phospholipase D activities > phospholipase D (PLD-beta/gamma) (2); Lipid metabolism > glycerolipid metabolism > glycerolipid degradation > phospholipase activities > phospholipase D activities > phospholipase D (PLD-delta) (2); Lipid metabolism > glycerolipid metabolism > glycerolipid degradation > phospholipase activities > phospholipase D activities > phospholipase D (PLD-zeta) (2)
